Folate biosynthesis in Desulfovibrio africanus str Walvis Bay
Subsystem of EMBL GEMs Desulfovibrio africanus str Walvis Bay, a genome-scale metabolic model of Desulfovibrio africanus str Walvis Bay. It holds 3 reactions and 3 genes.
The model file names no subsystems; reactions are grouped by the subsystem or pathway that their identifiers have in BiGG, VMH, KEGG or MetaCyc, so a group may be only a fragment of its pathway.

1. Dihydroneopterin aldolase
   Dihydroneopterin => Glycolaldehyde + 2 Amino 4 hydroxy 6 hydroxymethyl 7 8 dihydropteridine  (cytosol)
   Genes: WP_081473878.1

2. Dihydropteroate synthase
   4-Aminobenzoate + 2 Amino 4 hydroxy 6 hydroxymethyl 7 8 dihydropteridine => Dihydropteroate + H2O  (cytosol)
   Genes: WP_014261197.1

3. PABB, EC 2.6.1.85
   Chorismate + Ammonium => 4-amino-4-deoxychorismate + H2O  (cytosol)
   Genes: WP_014259281.1